Methylglyoxal degradation in Swingsia samuiensis

Class: Secondary metabolite metabolism. Proteins placed by automatic annotation (unreviewed entries).

Sub-pathway: (R)-lactate from methylglyoxal
Step 1 of 2: lactoylglutathione lyase (EC 4.4.1.5). Genes: gloA (E3D00_08120, A0A4Y6UIS8)
  (R)-S-lactoylglutathione = methylglyoxal + glutathione [RHEA:19069]
Step 2 of 2: hydroxyacylglutathione hydrolase (EC 3.1.2.6). Genes: gloB (E3D00_01570, A0A4Y6UHV9)
  an S-(2-hydroxyacyl)glutathione + H2O = a 2-hydroxy carboxylate + glutathione + H(+) [RHEA:21864]
